EMBL GEMs Sanguibacter marinus DSM 19083: Glycolysis / Gluconeogenesis
Organism: Sanguibacter marinus DSM 19083
24 reactions and 28 genes.
The model file names no subsystems; reactions are grouped by the subsystem or pathway that their identifiers have in BiGG, VMH, KEGG or MetaCyc, so a group may be only a fragment of its pathway.

1. Alcohol dehydrogenase (ethanol, NADP) (ALCD2y), EC 1.1.1.1, 1.1.1.184, 1.1.1.2
   Ethanol + Nicotinamide adenine dinucleotide phosphate ⇌ Acetaldehyde + H+ + Nicotinamide adenine dinucleotide phosphate - reduced  (cytosol)
   Genes: WP_093374143.1

2. Enolase (ENO), EC 4.2.1.11
   D-Glycerate 2-phosphate ⇌ H2O + Phosphoenolpyruvate  (cytosol)
   Genes: WP_093378717.1

3. Pyruvate kinase (PYK), EC 2.7.1.40
   ADP + H+ + Phosphoenolpyruvate → ATP + Pyruvate  (cytosol)
   Genes: WP_093376008.1 or WP_093376782.1

4. L-lactate dehydrogenase (LDH_L), EC 1.1.1.27
   L-Lactate + Nicotinamide adenine dinucleotide ⇌ H+ + Nicotinamide adenine dinucleotide - reduced + Pyruvate  (cytosol)
   Genes: WP_093375446.1

5. Glucose 6 phosphate isomerase (G6PI3), EC 5.3.1.9
   Beta D glucose 6 phosphate ⇌ D-Fructose 6-phosphate  (cytosol)

6. Fructose 6-phosphate aldolase (F6PA), EC 4.1.2
   D-Fructose 6-phosphate ⇌ Dihydroxyacetone + Glyceraldehyde 3-phosphate  (cytosol)

7. Fructose-bisphosphate aldolase (FBA), EC 4.1.2.13
   D-Fructose 1,6-bisphosphate ⇌ Dihydroxyacetone phosphate + Glyceraldehyde 3-phosphate  (cytosol)
   Genes: WP_093378473.1

8. Triose-phosphate isomerase (TPI), EC 5.3.1.1
   Dihydroxyacetone phosphate ⇌ Glyceraldehyde 3-phosphate  (cytosol)
   Genes: WP_093376063.1 or WP_093376065.1

9. Glyceraldehyde-3-phosphate dehydrogenase (GAPD), EC 1.2.1.59
   Glyceraldehyde 3-phosphate + Nicotinamide adenine dinucleotide + Phosphate ⇌ 3-Phospho-D-glyceroyl phosphate + H+ + Nicotinamide adenine dinucleotide - reduced  (cytosol)
   Genes: WP_093376061.1

10. Phosphoglycerate kinase (PGK), EC 2.7.2.3
   3-Phospho-D-glycerate + ATP ⇌ 3-Phospho-D-glyceroyl phosphate + ADP  (cytosol)
   Genes: WP_093376063.1

11. Phosphofructokinase (PFK), EC 2.7.1.11
   ATP + D-Fructose 6-phosphate → ADP + D-Fructose 1,6-bisphosphate + H+  (cytosol)
   Genes: WP_093376617.1 or (WP_093374252.1 and WP_093376031.1)

12. Fructose-bisphosphatase (FBP), EC 3.1.3.11
   D-Fructose 1,6-bisphosphate + H2O → D-Fructose 6-phosphate + Phosphate  (cytosol)
   Genes: WP_093379025.1

13. Glucose-6-phosphate isomerase (PGI), EC 5.3.1.9
   D-Glucose 6-phosphate ⇌ D-Fructose 6-phosphate  (cytosol)
   Genes: WP_093375047.1

14. Glycine-cleavage complex (GCCc), EC 1.8.1.4
   Nicotinamide adenine dinucleotide + Dihydrolipolprotein → H+ + Nicotinamide adenine dinucleotide - reduced + Lipoylprotein  (cytosol)
   Genes: WP_093375035.1 and WP_093376461.1

15. PEPCK re (PEPCK_re), EC 4.1.1.32
   GTP + Oxaloacetate → CO2 + GDP + Phosphoenolpyruvate  (cytosol)
   Genes: WP_093375604.1

16. Phosphoglycerate mutase (PGM), EC 5.4.2.12
   D-Glycerate 2-phosphate ⇌ 3-Phospho-D-glycerate  (cytosol)
   Genes: WP_093374912.1 or WP_093377064.1 or WP_093378005.1

17. Glucose-6-phosphate phosphatase (G6PP), EC 3.1.3.9
   D-Glucose 6-phosphate + H2O → D-Glucose + Phosphate  (cytosol)
   Genes: WP_093379510.1

18. Hexokinase (D-glucose:ATP) (HEX1), EC 2.7.1.2
   ATP + D-Glucose → ADP + D-Glucose 6-phosphate + H+  (cytosol)
   Genes: WP_093376624.1 or WP_093379429.1 or WP_093379803.1

19. 1,4-alpha-glucan branching enzyme (glycogen -> bglycogen) (GLBRAN2), EC 2.4.1.18
   Glycogen → Branching glycogen  (cytosol)
   Genes: WP_093379148.1

20. Glycogen phosphorylase (GLCP2), EC 2.4.1.1
   Branching glycogen + Phosphate → D-Glucose 1-phosphate  (cytosol)
   Genes: WP_093376162.1

21. Glucose-1-phosphate adenylyltransferase (GLGC), EC 2.7.7.27
   ATP + D-Glucose 1-phosphate + H+ → ADPglucose + Diphosphate  (cytosol)
   Genes: WP_093375884.1

22. Glycogen synthase (ADPGlc) (GLCS1), EC 2.4.1.21
   ADPglucose → ADP + Glycogen + H+  (cytosol)

23. Glycogen phosphorylase (GLCP)
   Glycogen + Phosphate → D-Glucose 1-phosphate  (cytosol)
   Genes: WP_093376162.1 or WP_093379148.1

24. Glycogen debranching enzyme (bglycogen -> glycogen) (GLDBRAN2), EC 2.4.1.18
   Branching glycogen → Glycogen  (cytosol)
   Genes: WP_093376512.1